Organism: Corynebacterium falsenii. Proteins placed by automatic annotation (unreviewed entries).

Sub-pathway: betaine aldehyde from choline (cytochrome c reductase route)
Step 1 of 1: choline dehydrogenase (EC 1.1.99.1). Genes: betA (D3M95_06405, A0A418Q7H1)
  choline + A = betaine aldehyde + AH2 [RHEA:17433]

Pathway: betaine biosynthesis via choline pathway (amine and polyamine biosynthesis) in Corynebacterium falsenii.
